Organism: Ketogulonicigenium robustum. Proteins placed by automatic annotation (unreviewed entries).

Sub-pathway: IMP from 5-formamido-1-(5-phospho-D-ribosyl)imidazole-4-carboxamide
Step 1 of 1: IMP cyclohydrolase (EC 3.5.4.10); phosphoribosylaminoimidazolecarboxamide formyltransferase (EC 2.1.2.3). Genes: purH (BVG79_02039, A0A1W6P1R0)
  IMP + H2O = 5-formamido-1-(5-phospho-D-ribosyl)imidazole-4-carboxamide [RHEA:18445]
  (6R)-10-formyltetrahydrofolate + 5-amino-1-(5-phospho-beta-D-ribosyl)imidazole-4-carboxamide = 5-formamido-1-(5-phospho-D-ribosyl)imidazole-4-carboxamide + (6S)-5,6,7,8-tetrahydrofolate [RHEA:22192]

Sub-pathway: N(1)-(5-phospho-D-ribosyl)glycinamide from 5-phospho-alpha-D-ribose 1-diphosphate
Step 1 of 2: amidophosphoribosyltransferase (EC 2.4.2.14). Genes: purF (BVG79_00962, A0A1W6NYL7)
  5-phospho-beta-D-ribosylamine + L-glutamate + diphosphate = 5-phospho-alpha-D-ribose 1-diphosphate + L-glutamine + H2O [RHEA:14905]
Step 2 of 2: phosphoribosylamine--glycine ligase (EC 6.3.4.13). Genes: purD (BVG79_00561, A0A1W6NXM6)
  5-phospho-beta-D-ribosylamine + glycine + ATP = N(1)-(5-phospho-beta-D-ribosyl)glycinamide + ADP + phosphate + H(+) [RHEA:17453]

Sub-pathway: N(2)-formyl-N(1)-(5-phospho-D-ribosyl)glycinamide from N(1)-(5-phospho-D-ribosyl)glycinamide (10-formyl THF route)
Step 1 of 1: phosphoribosylglycinamide formyltransferase 1 (EC 2.1.2.2). Genes: purN (BVG79_00983, A0A1W6NYT1)
  N(1)-(5-phospho-beta-D-ribosyl)glycinamide + (6R)-10-formyltetrahydrofolate = N(2)-formyl-N(1)-(5-phospho-beta-D-ribosyl)glycinamide + (6S)-5,6,7,8-tetrahydrofolate + H(+) [RHEA:15053]

Sub-pathway: 5-amino-1-(5-phospho-D-ribosyl)imidazole from N(2)-formyl-N(1)-(5-phospho-D-ribosyl)glycinamide
Step 1 of 2: phosphoribosylformylglycinamidine synthase (EC 6.3.5.3). Genes: purS (BVG79_00855, A0A1W6NYV5), purL (BVG79_01719, A0A1W6P0X3)
  N(2)-formyl-N(1)-(5-phospho-beta-D-ribosyl)glycinamide + L-glutamine + ATP + H2O = 2-formamido-N(1)-(5-O-phospho-beta-D-ribosyl)acetamidine + L-glutamate + ADP + phosphate + H(+) [RHEA:17129]
Step 1 of 2: phosphoribosylformylglycinamidine synthase (EC 6.3.5.3); glutaminase (EC 3.5.1.2). Genes: purQ (BVG79_00856, A0A1W6NY88)
  N(2)-formyl-N(1)-(5-phospho-beta-D-ribosyl)glycinamide + L-glutamine + ATP + H2O = 2-formamido-N(1)-(5-O-phospho-beta-D-ribosyl)acetamidine + L-glutamate + ADP + phosphate + H(+) [RHEA:17129]
  L-glutamine + H2O = L-glutamate + NH4(+) [RHEA:15889]
Step 2 of 2: phosphoribosylformylglycinamidine cyclo-ligase (EC 6.3.3.1). Genes: purM (BVG79_00982, A0A1W6NZ06)
  2-formamido-N(1)-(5-O-phospho-beta-D-ribosyl)acetamidine + ATP = 5-amino-1-(5-phospho-beta-D-ribosyl)imidazole + ADP + phosphate + H(+) [RHEA:23032]

Sub-pathway: 5-amino-1-(5-phospho-D-ribosyl)imidazole-4-carboxylate from 5-amino-1-(5-phospho-D-ribosyl)imidazole (N5-CAIR route)
Step 1 of 2: 5-(carboxyamino)imidazole ribonucleotide synthase (EC 6.3.4.18). Genes: purK (BVG79_00729, A0A1W6NY20)
  5-amino-1-(5-phospho-beta-D-ribosyl)imidazole + hydrogencarbonate + ATP = 5-carboxyamino-1-(5-phospho-D-ribosyl)imidazole + ADP + phosphate + 2 H(+) [RHEA:19317]
Step 2 of 2: 5-(carboxyamino)imidazole ribonucleotide mutase (EC 5.4.99.18). Genes: purE (BVG79_00730, A0A1W6NXW8)
  5-carboxyamino-1-(5-phospho-D-ribosyl)imidazole + H(+) = 5-amino-1-(5-phospho-D-ribosyl)imidazole-4-carboxylate [RHEA:13193]

Sub-pathway: 5-amino-1-(5-phospho-D-ribosyl)imidazole-4-carboxamide from 5-amino-1-(5-phospho-D-ribosyl)imidazole-4-carboxylate
Step 1 of 2: phosphoribosylaminoimidazolesuccinocarboxamide synthase (EC 6.3.2.6). Genes: purC (BVG79_00854, A0A1W6NY81)
  5-amino-1-(5-phospho-D-ribosyl)imidazole-4-carboxylate + L-aspartate + ATP = (2S)-2-[5-amino-1-(5-phospho-beta-D-ribosyl)imidazole-4-carboxamido]succinate + ADP + phosphate + 2 H(+) [RHEA:22628]
Step 2 of 2: adenylosuccinate lyase (EC 4.3.2.2). Genes: purB (BVG79_01860, A0A1W6P115)
  (2S)-2-[5-amino-1-(5-phospho-beta-D-ribosyl)imidazole-4-carboxamido]succinate = 5-amino-1-(5-phospho-beta-D-ribosyl)imidazole-4-carboxamide + fumarate [RHEA:23920]
  N(6)-(1,2-dicarboxyethyl)-AMP = fumarate + AMP [RHEA:16853]

Sub-pathway: formate from 10-formyl-5,6,7,8-tetrahydrofolate
Step 1 of 1: formyltetrahydrofolate deformylase (EC 3.5.1.10). Genes: purU (BVG79_00425, A0A1W6NX61)
  (6R)-10-formyltetrahydrofolate + H2O = (6S)-5,6,7,8-tetrahydrofolate + formate + H(+) [RHEA:19833]

Pathway: IMP biosynthesis via de novo pathway (purine metabolism) in Ketogulonicigenium robustum.
